Phosphatidylinositol phosphate biosynthesis in Streptomyces yokosukanensis

Class: Phospholipid metabolism. Proteins placed by automatic annotation (unreviewed entries).

Member. Genes: AQI95_28460 (A0A101NZ91)
  a CDP-1,2-diacyl-sn-glycerol + 1D-myo-inositol 3-phosphate = a 1,2-diacyl-sn-glycero-3-phospho-(1D-myo-inositol-3-phosphate) + CMP + H(+) [RHEA:60504]
  1,2-di-(9Z-octadecenoyl)-sn-glycero-3-cytidine-5'-diphosphate + 1D-myo-inositol 3-phosphate = 1,2-di-(9Z-octadecenoyl)-sn-glycero-3-phospho-(1D-myo-inositol-3-phosphate) + CMP + H(+) [RHEA:61216]
